Urea degradation in Bhargavaea cecembensis DSE10

Class: Nitrogen metabolism. Proteins placed by automatic annotation (unreviewed entries).

Sub-pathway: CO(2) and NH(3) from urea (urease route)
Step 1 of 1: urease (EC 3.5.1.5). Genes: ureC (C772_00036, M7NGP3), ureB (C772_00035, M7NKH3), ureA (C772_00034, M7NKN9)
  urea + 2 H2O + H(+) = hydrogencarbonate + 2 NH4(+) [RHEA:20557]
